Pyruvate metabolism in Desulfurivibrio alkaliphilus AHT 2
Subsystem of EMBL GEMs Desulfurivibrio alkaliphilus AHT 2, a genome-scale metabolic model of Desulfurivibrio alkaliphilus AHT 2. It holds 8 reactions and 7 genes.
The model file names no subsystems; reactions are grouped by the subsystem or pathway that their identifiers have in BiGG, VMH, KEGG or MetaCyc, so a group may be only a fragment of its pathway.

- Acetate + ATP + Coenzyme A -> Acetyl-CoA + AMP + Diphosphate in the cytosol. Acetyl-CoA synthetase (EC 6.2.1.1), encoded by WP_013164377.1.
- Acetaldehyde + Coenzyme A + Nicotinamide adenine dinucleotide <-> Acetyl-CoA + H+ + Nicotinamide adenine dinucleotide - reduced in the cytosol. Acetaldehyde dehydrogenase (acetylating) (EC 1.2.1.10), encoded by WP_013164062.1 and WP_013164307.1.
- Acetate + Succinyl-CoA <-> Acetyl-CoA + Succinate in the cytosol. Succinyl-CoA:acetate CoA transferase (EC 2.8.3.18), no gene assigned.
- H+ + Oxaloacetate -> CO2 + Pyruvate in the cytosol. Oxaloacetate decarboxylase (EC 4.1.1.3), encoded by WP_013163183.1.
- Coenzyme A + 2 Flavodoxin semi oxidized + Pyruvate -> Acetyl-CoA + CO2 + 2 Flavodoxin reduced + H+ in the cytosol. Pyruvate synthase, encoded by WP_013163140.1.
- H+ + H2O + 1.5 O2 + Phosphate + Pyruvate -> Acetyl phosphate + CO2 + 2 Hydrogen peroxide in the cytosol. Pyruvate Oxidase (2), no gene assigned.
- Acetaldehyde + H+ + Nicotinamide adenine dinucleotide - reduced -> Ethanol + Nicotinamide adenine dinucleotide in the cytosol. Alcohol dehydrogenase  reverse rxn  acetaldehyde   ethanol (EC 1.1.1.71), encoded by WP_013163179.1 or WP_013164262.1.
- Ethanol + Nicotinamide adenine dinucleotide <-> Acetaldehyde + H+ + Nicotinamide adenine dinucleotide - reduced in the cytosol. Alcohol dehydrogenase (ethanol) (EC 1.1.1.71), encoded by WP_013163179.1 or WP_013164262.1.

Genes: WP_013164062.1, WP_013164307.1, WP_013164377.1, WP_013163179.1, WP_013164262.1, WP_013163183.1, WP_013163140.1